Riboflavin biosynthesis in Mycetocola lacteus

Class: Cofactor biosynthesis. Proteins placed by automatic annotation (unreviewed entries).

Sub-pathway: 2-hydroxy-3-oxobutyl phosphate from D-ribulose 5-phosphate
Step 1 of 1: 3,4-dihydroxy-2-butanone-4-phosphate synthase (EC 4.1.99.12); GTP cyclohydrolase II (EC 3.5.4.25). Genes: ribA (D9V34_15220, A0A3L7AJW4)
  D-ribulose 5-phosphate = (2S)-2-hydroxy-3-oxobutyl phosphate + formate + H(+) [RHEA:18457]
  GTP + 4 H2O = 2,5-diamino-6-hydroxy-4-(5-phosphoribosylamino)-pyrimidine + formate + 2 phosphate + 3 H(+) [RHEA:23704]

Sub-pathway: 5-amino-6-(D-ribitylamino)uracil from GTP
Step 2 of 4: diaminohydroxyphosphoribosylaminopyrimidine deaminase (EC 3.5.4.26); 5-amino-6-(5-phosphoribosylamino)uracil reductase (EC 1.1.1.193). Genes: ribD (D9V34_15210, A0A3L7AHN3)
  2,5-diamino-6-hydroxy-4-(5-phosphoribosylamino)-pyrimidine + H2O + H(+) = 5-amino-6-(5-phospho-D-ribosylamino)uracil + NH4(+) [RHEA:21868]
  5-amino-6-(5-phospho-D-ribitylamino)uracil + NADP(+) = 5-amino-6-(5-phospho-D-ribosylamino)uracil + NADPH + H(+) [RHEA:17845]

Sub-pathway: riboflavin from 2-hydroxy-3-oxobutyl phosphate and 5-amino-6-(D-ribitylamino)uracil
Step 1 of 2: 6,7-dimethyl-8-ribityllumazine synthase (EC 2.5.1.78). Genes: ribH (D9V34_15225, A0A3L7AKI6)
  (2S)-2-hydroxy-3-oxobutyl phosphate + 5-amino-6-(D-ribitylamino)uracil = 6,7-dimethyl-8-(1-D-ribityl)lumazine + phosphate + 2 H2O + H(+) [RHEA:26152]
